Tricarboxylic acid cycle in Ladona fulva

Class: Carbohydrate metabolism. Proteins placed by automatic annotation (unreviewed entries).

Sub-pathway: isocitrate from oxaloacetate
Step 1 of 2: citrate synthase (unknown stereospecificity) (EC 2.3.3.16); citrate (Si)-synthase (EC 2.3.3.1). Genes: J437_LFUL013846 (A0A8K0KHZ0)
  oxaloacetate + acetyl-CoA + H2O = citrate + CoA + H(+) [RHEA:16845]
Step 2 of 2: aconitate hydratase (EC 4.2.1.3). Genes: J437_LFUL013084 (A0A8K0KF60)
  citrate = D-threo-isocitrate [RHEA:10336]

Sub-pathway: succinate from succinyl-CoA (ligase route)
Step 1 of 1: succinate--CoA ligase (ADP-forming) (EC 6.2.1.5); succinate--CoA ligase (GDP-forming) (EC 6.2.1.4). Genes: J437_LFUL006472 (A0A8K0K2Q5), J437_LFUL005914 (A0A8K0KCL3)
  succinate + ATP + CoA = succinyl-CoA + ADP + phosphate [RHEA:17661]
  GTP + succinate + CoA = succinyl-CoA + GDP + phosphate [RHEA:22120]
Step 1 of 1: succinate--CoA ligase (GDP-forming) (EC 6.2.1.4). Genes: J437_LFUL004029 (A0A8K0NXD4)
  GTP + succinate + CoA = succinyl-CoA + GDP + phosphate [RHEA:22120]

Sub-pathway: fumarate from succinate (eukaryal route)
Step 1 of 1: succinate dehydrogenase (EC 1.3.5.1). Genes: J437_LFUL008263 (A0A8K0KCG1), J437_LFUL001123 (A0A8K0NW16)
  a quinone + succinate = fumarate + a quinol [RHEA:40523]

Not placed at a step:
Other members. Genes: J437_LFUL017636 (A0A8K0KTX5)
